Path2Models BMID000000141105: Pyruvate metabolism
Organism: Trichophyton verrucosum (strain HKI 0517)
37 reactions and 37 genes.
The model assigns no subsystems; reactions are grouped by the KEGG pathway of their KEGG reaction, so a group may be only a fragment of its pathway. Arrows are two-way because the pipeline did not curate directions.

1. Succinate:ubiquinone oxidoreductase, EC 1.3.5.1
   succinate(2-) + Ubiquinone ⇌ Ubiquinol + fumarate(2-)  (intracellular)
   Genes: TRV_00347 or TRV_04812 or TRV_06423 or TRV_07643

2. (S)-malate hydro-lyase (fumarate-forming), EC 4.2.1.2
   H2O + fumarate(2-) ⇌ (S)-malate  (intracellular)
   Genes: TRV_05800

3. (S)-malate:NAD+ oxidoreductase, EC 1.1.1.299, 1.1.1.37, 1.1.1.38
   H(+) + NADH(2-) + oxaloacetate ⇌ NAD(+) + (S)-malate  (intracellular)
   Genes: TRV_00150 or TRV_04780

4. (S)-Malate:NADP+ oxidoreductase(oxaloacetate-decarboxylating), EC 1.1.1.38, 1.1.1.39, 1.1.1.40, 4.1.1.3
   CO(2) + pyruvate + NADPH ⇌ NADP(+) + (S)-malate  (intracellular)
   Genes: TRV_02282

5. acetyl-CoA:glyoxylate C-acetyltransferase (thioester-hydrolysing, carboxymethyl-forming), EC 2.3.3.9, 4.1.3.2
   H2O + acetyl-CoA(4-) + glyoxylate ⇌ H(+) + CoA + (S)-malate  (intracellular)
   Genes: TRV_06950

6. (S)-malate:NAD+ oxidoreductase (decarboxylating), EC 1.1.1.38, 1.1.1.39, 1.1.1.40, 4.1.1.3
   NAD(+) + (S)-malate ⇌ NADH(2-) + CO(2) + pyruvate  (intracellular)
   Genes: TRV_02282

7. pyruvate:thiamin diphosphate acetaldehydetransferase (decarboxylating), EC 1.2.4.1, 2.2.1.6, 4.1.1.1
   H(+) + H(+) + pyruvate + Thiamine diphosphate ⇌ CO(2) + 2-Hydroxyethyl-ThPP  (intracellular)
   Genes: TRV_04531 or TRV_06041 or TRV_08130 or TRV_02389 or TRV_03559 or TRV_05012

8. R03270, EC 1.2.4.1
   H(+) + [Dihydrolipoyllysine-residue acetyltransferase] S-acetyldihydrolipoyllysine + Thiamine diphosphate ⇌ 2-Hydroxyethyl-ThPP + Enzyme N6-(lipoyl)lysine  (intracellular)
   Genes: TRV_06041 or TRV_08130 or TRV_04531 or TRV_05012

9. enzyme N6-(dihydrolipoyl)lysine:NAD+ oxidoreductase, EC 1.8.1.4
   H(+) + NADH(2-) + Enzyme N6-(lipoyl)lysine ⇌ dihydrolipoylprotein + NAD(+)  (intracellular)
   Genes: TRV_04661 or TRV_05529 or TRV_02703 or TRV_04270 or TRV_07197 or TRV_04531 or TRV_05012 or TRV_06041 or TRV_08130

10. acetyl-CoA:enzyme N6-(dihydrolipoyl)lysine S-acetyltransferase, EC 2.3.1.12
   dihydrolipoylprotein + acetyl-CoA(4-) ⇌ CoA + [Dihydrolipoyllysine-residue acetyltransferase] S-acetyldihydrolipoyllysine  (intracellular)
   Genes: TRV_05012 or TRV_04531 or TRV_06041 or TRV_08130

11. Acetaldehyde:NAD+ oxidoreductase, EC 1.17.1.4, 1.2.1.18, 1.2.1.19, 1.2.1.21, 1.2.1.22, 1.2.1.24, 1.2.1.28, 1.2.1.3, 1.2.1.31, 1.2.1.32, 1.2.1.36, 1.2.1.39, 1.2.1.41, 1.2.1.46, 1.2.1.47, 1.2.1.48, 1.2.1.5, 1.2.1.69, 1.2.1.8, 1.5.1.12
   H2O + acetaldehyde + NAD(+) ⇌ 2 H(+) + NADH(2-) + acetate  (intracellular)
   Genes: TRV_03424 or TRV_00129

12. Acetaldehyde:NADP+ oxidoreductase, EC 1.2.1.3, 1.2.1.4, 1.2.1.5
   H2O + NADP(+) + acetaldehyde ⇌ 2 H(+) + acetate + NADPH  (intracellular)
   Genes: TRV_00129 or TRV_03424

13. ATP:acetate phosphotransferase, EC 2.7.2.1, 2.7.2.15
   acetyl phosphate(2-) + ADP ⇌ acetate + ATP  (intracellular)
   Genes: TRV_04296

14. ATP:acetate adenylyltransferase, EC 6.2.1.1
   H(+) + acetate + ATP ⇌ diphosphate(3-) + acetyl AMP  (intracellular)
   Genes: TRV_05075

15. acetyl adenylate:CoA acetyltransferase, EC 6.2.1.1
   H(+) + AMP + acetyl-CoA(4-) ⇌ CoA + acetyl AMP  (intracellular)
   Genes: TRV_05075

16. diphosphate:acetate phosphotransferase, EC 2.7.2.12
   acetyl phosphate(2-) + phosphate ⇌ diphosphate(3-) + acetate  (intracellular)
   Genes: TRV_04296

17. Acetate:CoA ligase (ADP-forming), EC 6.2.1.13
   CoA + acetate + ATP ⇌ acetyl-CoA(4-) + ADP + phosphate  (intracellular)
   Genes: TRV_05075

18. Acetyl-CoA:acetyl-CoA C-acetyltransferase, EC 2.3.1.16, 2.3.1.9
   CoA + acetoacetyl-CoA(4-) ⇌ 2 acetyl-CoA(4-)  (intracellular)
   Genes: TRV_01072 or TRV_02543

19. acetyl-CoA:3-methyl-2-oxobutanoate C-acetyltransferase (thioester-hydrolysing, carboxymethyl-forming), EC 2.3.3.13, 4.1.3.12
   H2O + acetyl-CoA(4-) + 3-methyl-2-oxobutanoate ⇌ H(+) + CoA + (2S)-2-isopropylmalate(2-)  (intracellular)
   Genes: TRV_07146

20. acetyl-CoA:2-oxoglutarate C-acetyltransferase (thioester-hydrolysing, carboxymethyl forming), EC 2.3.3.14, 4.1.3.21
   H2O + 2-oxoglutarate + acetyl-CoA(4-) ⇌ H(+) + (2R)-homocitrate + CoA  (intracellular)
   Genes: TRV_02108

21. Acetyl-CoA:carbon-dioxide ligase (ADP-forming), EC 6.4.1.2
   H(+) + malonyl-CoA(5-) + ADP + phosphate ⇌ acetyl-CoA(4-) + ATP + bicarbonate  (intracellular)
   Genes: TRV_07116

22. Pyruvate:carbon-dioxide ligase (ADP-forming), EC 6.4.1.1
   pyruvate + ATP + bicarbonate ⇌ H(+) + oxaloacetate + ADP + phosphate  (intracellular)
   Genes: TRV_02852

23. ATP:oxaloacetate carboxy-lyase (transphosphorylating;phosphoenolpyruvate-forming), EC 4.1.1.49
   CO(2) + ADP + phosphoenolpyruvate ⇌ ATP + oxaloacetate  (intracellular)
   Genes: TRV_03716

24. (S)-Lactate:oxaloacetate oxidoreductase, EC 1.1.99.7
   pyruvate + (S)-malate ⇌ (S)-lactate + oxaloacetate  (intracellular)
   Genes: TRV_03537 or TRV_07471

25. (S)-Lactate:ferricytochrome-c 2-oxidoreductase, EC 1.1.2.3
   2 H(+) + pyruvate + 2 ferrocytochrome c ⇌ (S)-lactate + 2 ferricytochrome c  (intracellular)
   Genes: TRV_03537 or TRV_07471

26. (S)-Lactate:NAD+ oxidoreductase, EC 1.1.1.27
   H(+) + NADH(2-) + pyruvate ⇌ (S)-lactate + NAD(+)  (intracellular)
   Genes: TRV_03537 or TRV_07471

27. phosphate:oxaloacetate carboxy-lyase (adding phosphate;phosphoenolpyruvate-forming), EC 4.1.1.31
   H(+) + oxaloacetate + phosphate ⇌ CO(2) + H2O + phosphoenolpyruvate  (intracellular)
   Genes: TRV_03716

28. pyruvate:ferredoxin 2-oxidoreductase (CoA-acetylating), EC 1.2.7.-, 1.2.7.1
   H(+) + CO(2) + reduced ferredoxin + acetyl-CoA(4-) ⇌ CoA + oxidized ferredoxin + pyruvate  (intracellular)
   Genes: TRV_05012 or TRV_06041 or TRV_08130

29. ATP:pyruvate 2-O-phosphotransferase, EC 2.7.1.40
   pyruvate + ATP ⇌ H(+) + ADP + phosphoenolpyruvate  (intracellular)
   Genes: TRV_01665 or TRV_05246

30. NTP:pyruvate O2-phosphotransferase, EC 2.7.1.40
   pyruvate + ribonucleoside triphosphate ⇌ ribonucleoside diphosphate + phosphoenolpyruvate  (intracellular)
   Genes: TRV_01665

31. GTP:oxaloacetate carboxy-lyase (adding GTP;phosphoenolpyruvate-forming), EC 4.1.1.32
   H(+) + oxaloacetate + GTP ⇌ CO(2) + GDP(2-) + phosphoenolpyruvate  (intracellular)
   Genes: TRV_03716

32. ITP:oxaloacetate carboxy-lyase (adding ITP; phosphoenolpyruvate-forming), EC 4.1.1.32, 4.1.1.49
   H(+) + CO(2) + phosphoenolpyruvate + IDP ⇌ ITP(3-) + oxaloacetate  (intracellular)
   Genes: TRV_03716

33. oxaloacetate carboxy-lyase (pyruvate-forming), EC 1.1.1.38, 1.1.1.40, 4.1.1.-, 4.1.1.3
   H(+) + oxaloacetate ⇌ CO(2) + pyruvate  (intracellular)
   Genes: TRV_02852

34. Acetyl-CoA:formate C-acetyltransferase, EC 1.97.1.4, 2.3.1.54
   CoA + pyruvate ⇌ acetyl-CoA(4-) + formate  (intracellular)
   Genes: TRV_05012 or TRV_06041 or TRV_08130

35. ATP:pyruvate,water phosphotransferase, EC 2.7.9.2
   H2O + pyruvate + ATP ⇌ 2 H(+) + AMP + phosphoenolpyruvate + phosphate  (intracellular)
   Genes: TRV_01665

36. (R)-S-Lactoylglutathione methylglyoxal-lyase (isomerizing), EC 4.4.1.5
   methylglyoxal + glutathione ⇌ (R)-S-lactoylglutathionate(1-)  (intracellular)
   Genes: TRV_00948

37. (R)-S-Lactoylglutathione hydrolase, EC 3.1.2.6
   H(+) + (R)-lactate + glutathione ⇌ (R)-S-lactoylglutathionate(1-) + H2O  (intracellular)
   Genes: TRV_02877

Genes: TRV_03424, TRV_00129, TRV_04531, TRV_06041, TRV_08130, TRV_02389, TRV_03559, TRV_05012, TRV_01665, TRV_05246, TRV_03716, TRV_00347, TRV_04812, TRV_06423, TRV_07643, TRV_05800, TRV_00150, TRV_04780, TRV_02852, TRV_01072, TRV_02543, TRV_07146, TRV_02108, TRV_04296, TRV_00948, TRV_02877, TRV_02282, TRV_06950, TRV_03537, TRV_07471, TRV_05075, TRV_07116, TRV_04661, TRV_05529, TRV_02703, TRV_04270, TRV_07197